Fatty acid beta-oxidation in Amphiplicatus metriothermophilus

Class: Lipid metabolism. Proteins placed by automatic annotation (unreviewed entries).

Member: 3-hydroxyacyl-CoA dehydrogenase (EC 1.1.1.35). Genes: SAMN06297382_0971 (A0A239PNR5), SAMN06297382_2468 (A0A239PYY2)
  a (3S)-3-hydroxyacyl-CoA + NAD(+) = a 3-oxoacyl-CoA + NADH + H(+) [RHEA:22432]
Other members. Genes: SAMN06297382_0377 (A0A239PLC2)
